# Porphyrin metabolism - Okibacterium fritillariae MBRM-U4
KEGG pathway ofr00860
Organism: Okibacterium fritillariae MBRM-U4
Derived from the reference map by orthology, which does not show that the pathway is active here.
Only part of this genome's gene assignments is listed here.
Class: Metabolism > Metabolism of cofactors and vitamins

Reactions:
- L-Glutamate => L-Glutamyl-tRNA(Glu). tRNA(Glu) + L-Glutamate + ATP <=> L-Glutamyl-tRNA(Glu) + Diphosphate + AMP (R05578, EC 6.1.1.17). Catalysed by glutamyl-tRNA synthetase: gltX (ACUWEX_06135).
